L-serine biosynthesis in Cyclobacterium amurskyense

Class: Amino-acid biosynthesis. Proteins placed by automatic annotation (unreviewed entries).

Sub-pathway: L-serine from 3-phospho-D-glycerate
Step 1 of 3: phosphoglycerate dehydrogenase (EC 1.1.1.95); 2-oxoglutarate reductase (EC 1.1.1.399). Genes: CA2015_2970 (A0A0H4PH43)
  (2R)-3-phosphoglycerate + NAD(+) = 3-phosphooxypyruvate + NADH + H(+) [RHEA:12641]
  (R)-2-hydroxyglutarate + NAD(+) = 2-oxoglutarate + NADH + H(+) [RHEA:49612]
Step 2 of 3: phosphoserine transaminase (EC 2.6.1.52). Genes: CA2015_1645 (A0A0H4PD75)
  O-phospho-L-serine + 2-oxoglutarate = 3-phosphooxypyruvate + L-glutamate [RHEA:14329]
  4-(phosphooxy)-L-threonine + 2-oxoglutarate = (R)-3-hydroxy-2-oxo-4-phosphooxybutanoate + L-glutamate [RHEA:16573]
